A KEGG organism pathway
Organism: Aestuarium zhoushanense (Prokaryotes > Bacteria > Alphaproteobacteria > Aestuarium)
Derived from the reference map by orthology, which does not show that the pathway is active here.

Reaction sequence 1
1. Acetyl-CoA + Oxaloacetate <=> Citrate. Citrate + CoA <=> Acetyl-CoA + H2O + Oxaloacetate (R00351, EC 2.3.3.1). Catalysed by citrate synthase: B9057_05830.
2. Citrate <=> Isocitrate. Citrate <=> cis-Aconitate + H2O (R01325, EC 4.2.1.3). Catalysed by aconitate hydratase 2 / 2-methylisocitrate dehydratase: B9057_07520. Then: Isocitrate <=> cis-Aconitate + H2O (R01900, EC 4.2.1.3). Catalysed by aconitate hydratase 2 / 2-methylisocitrate dehydratase: B9057_07520. Alternatively: Citrate <=> Isocitrate (R01324, EC 4.2.1.3). Catalysed by aconitate hydratase 2 / 2-methylisocitrate dehydratase: B9057_07520.
3. Isocitrate => 2-Oxoglutarate. Isocitrate + NADP+ <=> Oxalosuccinate + NADPH + H+ (R01899, EC 1.1.1.42). Catalysed by isocitrate dehydrogenase: B9057_10415, B9057_07425. Then: Oxalosuccinate <=> 2-Oxoglutarate + CO2 (R00268, EC 1.1.1.42). Catalysed by isocitrate dehydrogenase: B9057_10415, B9057_07425. Alternatively: Isocitrate + NADP+ <=> 2-Oxoglutarate + CO2 + NADPH + H+ (R00267, EC 1.1.1.42). Catalysed by isocitrate dehydrogenase: B9057_10415, B9057_07425.
4. 2-Oxoglutarate + Enzyme N6-(lipoyl)lysine => [Dihydrolipoyllysine-residue succinyltransferase] S-succinyldihydrolipoyllysine. 2-Oxoglutarate + Thiamin diphosphate <=> 3-Carboxy-1-hydroxypropyl-ThPP + CO2 (R00621, EC 1.2.4.2). Catalysed by 2-oxoglutarate dehydrogenase E1 component: B9057_02145. Then: 3-Carboxy-1-hydroxypropyl-ThPP + Enzyme N6-(lipoyl)lysine <=> [Dihydrolipoyllysine-residue succinyltransferase] S-succinyldihydrolipoyllysine + Thiamin diphosphate (R03316, EC 1.2.4.2). Catalysed by 2-oxoglutarate dehydrogenase E1 component: B9057_02145. Alternatively: 2-Oxoglutarate + Enzyme N6-(lipoyl)lysine <=> [Dihydrolipoyllysine-residue succinyltransferase] S-succinyldihydrolipoyllysine + CO2 (R01700, EC 1.2.4.2). Catalysed by 2-oxoglutarate dehydrogenase E1 component: B9057_02145.
5. [Dihydrolipoyllysine-residue succinyltransferase] S-succinyldihydrolipoyllysine <=> Succinyl-CoA + Enzyme N6-(dihydrolipoyl)lysine. Succinyl-CoA + Enzyme N6-(dihydrolipoyl)lysine <=> CoA + [Dihydrolipoyllysine-residue succinyltransferase] S-succinyldihydrolipoyllysine (R02570, EC 2.3.1.61). Catalysed by 2-oxoglutarate dehydrogenase E2 component (dihydrolipoamide succinyltransferase): B9057_02140.
6. Enzyme N6-(dihydrolipoyl)lysine <=> Enzyme N6-(lipoyl)lysine. Enzyme N6-(dihydrolipoyl)lysine + NAD+ <=> Enzyme N6-(lipoyl)lysine + NADH + H+ (R07618, EC 1.8.1.4). Catalysed by dihydrolipoyl dehydrogenase: B9057_02130, B9057_08475.
7. Succinyl-CoA <=> Succinate. ATP + Succinate + CoA <=> ADP + Orthophosphate + Succinyl-CoA (R00405, EC 6.2.1.5). Catalysed by succinyl-CoA synthetase alpha subunit: B9057_02155; succinyl-CoA synthetase beta subunit: B9057_02160.
8. Succinate <=> Fumarate. Quinone + Succinate <=> Hydroquinone + Fumarate (R02164, EC 1.3.5.1). Catalysed by succinate dehydrogenase flavoprotein subunit: B9057_02205; succinate dehydrogenase iron-sulfur subunit: B9057_02225; succinate dehydrogenase cytochrome b subunit: B9057_02195; succinate dehydrogenase membrane anchor subunit: B9057_02200; succinate dehydrogenase flavoprotein subunit: B9057_04010; succinate dehydrogenase iron-sulfur subunit: B9057_03995; succinate dehydrogenase subunit C: B9057_04000; succinate dehydrogenase subunit D: B9057_04005.
9. Fumarate <=> (S)-Malate. (S)-Malate <=> Fumarate + H2O (R01082, EC 4.2.1.2). Catalysed by fumarate hydratase, class II: B9057_06350.
10. (S)-Malate <=> Oxaloacetate. (S)-Malate + NAD+ <=> Oxaloacetate + NADH + H+ (R00342, EC 1.1.1.37). Catalysed by malate dehydrogenase: B9057_02165.

Reaction sequence 2
1. Pyruvate + Thiamin diphosphate => 2-(alpha-Hydroxyethyl)thiamine diphosphate. Pyruvate + Thiamin diphosphate <=> 2-(alpha-Hydroxyethyl)thiamine diphosphate + CO2 (R00014, EC 1.2.4.1). Catalysed by pyruvate dehydrogenase E1 component subunit alpha: B9057_05690; pyruvate dehydrogenase E1 component subunit beta: B9057_05685.
2. 2-(alpha-Hydroxyethyl)thiamine diphosphate + Enzyme N6-(lipoyl)lysine <=> [Dihydrolipoyllysine-residue acetyltransferase] S-acetyldihydrolipoyllysine + Thiamin diphosphate (R03270, EC 1.2.4.1). Catalysed by pyruvate dehydrogenase E1 component subunit alpha: B9057_05690; pyruvate dehydrogenase E1 component subunit beta: B9057_05685.
3. [Dihydrolipoyllysine-residue acetyltransferase] S-acetyldihydrolipoyllysine <=> Acetyl-CoA + Enzyme N6-(dihydrolipoyl)lysine. Acetyl-CoA + Enzyme N6-(dihydrolipoyl)lysine <=> CoA + [Dihydrolipoyllysine-residue acetyltransferase] S-acetyldihydrolipoyllysine (R02569, EC 2.3.1.12). Catalysed by pyruvate dehydrogenase E2 component (dihydrolipoyllysine-residue acetyltransferase): B9057_05680.
- Alternative to steps 1-3: Pyruvate => Acetyl-CoA. Pyruvate + CoA + NAD+ <=> Acetyl-CoA + CO2 + NADH + H+ (R00209, EC 1.2.1.104). Catalysed by pyruvate dehydrogenase E1 component subunit alpha: B9057_05690; pyruvate dehydrogenase E1 component subunit beta: B9057_05685; dihydrolipoyl dehydrogenase: B9057_02130, B9057_08475; pyruvate dehydrogenase E2 component (dihydrolipoyllysine-residue acetyltransferase): B9057_05680.
4. Enzyme N6-(dihydrolipoyl)lysine <=> Enzyme N6-(lipoyl)lysine. Reaction R07618 (B9057_02130, B9057_08475), as in step 6 of reaction sequence 1.

Further reactions
- Oxaloacetate => Phosphoenolpyruvate. ATP + Oxaloacetate <=> ADP + Phosphoenolpyruvate + CO2 (R00341, EC 4.1.1.49). Catalysed by phosphoenolpyruvate carboxykinase (ATP): B9057_00810.
- Pyruvate => Oxaloacetate. ATP + Pyruvate + HCO3- <=> ADP + Orthophosphate + Oxaloacetate (R00344, EC 6.4.1.1). Catalysed by pyruvate carboxylase: B9057_09310.

Compounds on the reference map, across all species
Pyruvate; Acetyl-CoA; 2-Oxoglutarate; Oxaloacetate; Succinate; Thiamin diphosphate; Phosphoenolpyruvate; Succinyl-CoA; Fumarate; (S)-Malate; Citrate; Isocitrate; cis-Aconitate; 2-(alpha-Hydroxyethyl)thiamine diphosphate; Oxalosuccinate; 3-Carboxy-1-hydroxypropyl-ThPP; Enzyme N6-(lipoyl)lysine; Enzyme N6-(dihydrolipoyl)lysine; [Dihydrolipoyllysine-residue succinyltransferase] S-succinyldihydrolipoyllysine; [Dihydrolipoyllysine-residue acetyltransferase] S-acetyldihydrolipoyllysine

Name of this pathway: Citrate cycle (TCA cycle) - Aestuarium zhoushanense
KEGG pathway rbz00020
Class: Metabolism > Carbohydrate metabolism

The citrate cycle (TCA cycle, Krebs cycle) is an important aerobic pathway for the final steps of the oxidation of carbohydrates and fatty acids. The cycle starts with acetyl-CoA, the activated form of acetate, derived from glycolysis and pyruvate oxidation for carbohydrates and from beta oxidation of fatty acids. The two-carbon acetyl group in acetyl-CoA is transferred to the four-carbon compound of oxaloacetate to form the six-carbon compound of citrate. In a series of reactions two carbons in citrate are oxidized to CO2 and the reaction pathway supplies NADH for use in the oxidative phosphorylation and other metabolic processes. The pathway also supplies important precursor metabolites including 2-oxoglutarate. At the end of the cycle the remaining four-carbon part is transformed back to oxaloacetate. According to the genome sequence data, many organisms seem to lack genes for the full cycle, but contain genes for specific segments.

Modules complete in this genome
- Citrate cycle, first carbon oxidation, oxaloacetate => 2-oxoglutarate (M00010)
- Citrate cycle, second carbon oxidation, 2-oxoglutarate => oxaloacetate (M00011)
- Gluconeogenesis, oxaloacetate => fructose-6P (M00003)
- Citrate cycle (TCA cycle, Krebs cycle) (M00009)
- Pyruvate oxidation, pyruvate => acetyl-CoA (M00307)

Related pathways
- Glycolysis / Gluconeogenesis; Ascorbate and aldarate metabolism; Fatty acid biosynthesis; Fatty acid degradation; Oxidative phosphorylation; Arginine biosynthesis; Alanine, aspartate and glutamate metabolism; Valine, leucine and isoleucine degradation; Tyrosine metabolism; D-Amino acid metabolism; Glyoxylate and dicarboxylate metabolism
